Organism: Bos taurus

Inferred computationally, by protein orthology, from the curated human pathway; names of forms and residue numbers follow that pathway's proteins.

Steps in order:

Step 1: Sodium- and chloride-dependent choline transport by CHT
Cho [extracellular region] + Na+ [extracellular region] + Cl- [extracellular region] → Na+ [cytosol] + Cl- [cytosol] + Cho [cytosol]
Catalysed by: SLC5A7 [plasma membrane], choline transmembrane transporter activity
Where:
  Cho = choline
PMID: 11027560, 11068039
Leads to: step 2

Step 2: Synthesis of o-acetylcholine
Ac-CoA + Cho → AcCho + CoA-SH
Takes place in: cytosol
Catalysed by: CHAT, choline O-acetyltransferase activity (EC 2.3.1.6)
Where:
  Ac-CoA = acetyl-CoA(4-)
  AcCho = acetylcholine
  CoA-SH = coenzyme A(4-)
PMID: 1339386
Follows, from another pathway: PC is hydrolyzed to PA and choline by PLD1/2; CTL1-5 can mediate the uptake of choline; PCho is dephosphorylated to Cho by PHOSPHO1
Leads to: step 3

Step 3: Loading of acetylcholine in synaptic vesicles
Empty Acetylcholine Synaptic Vesicle [cytosol] + AcCho [cytosol] + 2 H+ [clathrin-sculpted acetylcholine transport vesicle lumen] → Acetylcholine Loaded Synaptic Vesicle [cytosol] + 2 H+ [cytosol]
Catalysed by: SLC18A3 [clathrin-sculpted acetylcholine transport vesicle membrane], acetylcholine transmembrane transporter activity
Where:
  Empty Acetylcholine Synaptic Vesicle = complex of SYT1, SLC18A3, RAB3A, VAMP2
  Acetylcholine Loaded Synaptic Vesicle = complex of SYT1, acetylcholine, SLC18A3, RAB3A, VAMP2
PMID: 8071310
Leads to: step 4

Step 4: Acetylcholine synaptic vesicle docking and priming
RIMS1:UNC13B:BZRAP1:Alpha-liprin [plasma membrane] + SNAP25 {S-palmitoyl-L-cysteine at 85, S-palmitoyl-L-cysteine at 88, S-palmitoyl-L-cysteine at 90, S-palmitoyl-L-cysteine at 92} [plasma membrane] + CPLX1 [cytosol] + Acetylcholine Loaded Synaptic Vesicle [cytosol] + STXBP1-1 [cytosol] + STX1A [plasma membrane] → Docked acetylcholine loaded Synaptic Vesicle [plasma membrane]
Catalysed by: Acetylcholine Loaded Synaptic Vesicle [cytosol], SNARE binding
Where:
  RIMS1:UNC13B:BZRAP1:Alpha-liprin = complex of UNC13B, Ghost homologue of BZRAP1, Alpha-liprins, RIMS1
  Alpha-liprins = any of PPFIA1, PPFIA2, PPFIA3, PPFIA4
  Docked acetylcholine loaded Synaptic Vesicle = complex of RIMS1:UNC13B:BZRAP1:Alpha-liprin, SNAP25 {S-palmitoyl-L-cysteine at 85, S-palmitoyl-L-cysteine at 88, S-palmitoyl-L-cysteine at 90, S-palmitoyl-L-cysteine at 92}, CPLX1, Acetylcholine Loaded Synaptic Vesicle, STXBP1-1, STX1A
PMID: 17989281, 10440375, 17301226, 15935055, 9701566
Follows, from another pathway: L-Glutamate loading of synaptic vesicle
Leads to: step 5

Step 5: Release of acetylcholine at the synapse
Docked acetylcholine loaded Synaptic Vesicle [plasma membrane] → AcCho [extracellular region] + SLC18A3 [plasma membrane] + RIMS1:UNC13B:BZRAP1:Alpha-liprin [plasma membrane] + SYT1 [plasma membrane] + SNARE complex [plasma membrane] + CPLX1 [cytosol] + RAB3A [plasma membrane] + STXBP1-1 [cytosol]
Catalysed by: Docked acetylcholine loaded Synaptic Vesicle [plasma membrane], SNARE binding
Where:
  SNARE complex = complex of VAMP2, SNAP25 {S-palmitoyl-L-cysteine at 85, S-palmitoyl-L-cysteine at 88, S-palmitoyl-L-cysteine at 90, S-palmitoyl-L-cysteine at 92}, STX1A
PMID: 17891149, 12519779, 17478680, 16990140
Follows, from another pathway: Ca2+ influx through voltage gated Ca2+ channels

Participating genes (16): CHAT, CPLX1, PPFIA1, PPFIA2, PPFIA3, PPFIA4, RAB3A, RIMS1, SLC18A3, SLC5A7, SNAP25, STX1A, STXBP1, SYT1, UNC13B, VAMP2

These steps make up the pathway: Acetylcholine Neurotransmitter Release Cycle
Reactome R-BTA-264642; GO: neurotransmitter transport (GO:0006836)

Part of: Neurotransmitter release cycle

PMID: 18029057